Spermine biosynthesis

Organism: Humulus lupulus
Source: Plant Reactome R-HLH-1119317; GO: spermine biosynthetic process (GO:0006597)

Inferred computationally, by protein orthology, from the curated rice pathway; names of forms and residue numbers follow that pathway's proteins.

Part of: Amine and polyamine biosynthesis

Steps in order:

Step 1. Adenosylmethionine decarboxylase
AdoMet -> CO2 + dc-AdoMet
Compartment: cytosol
Enzyme or catalyst: Homologues of adenosinemethionine decarboxylase (LOC_Os04g42090), adenosylmethionine decarboxylase activity (EC 4.1.1.50)
Where:
  AdoMet = S-adenosyl-L-methionine zwitterion
  dc-AdoMet = S-adenosylmethioninaminium
  Homologues of adenosinemethionine decarboxylase (LOC_Os04g42090) = any of HUMLU_hap_005741F_003.g2.t1, HUMLU_hap_000113F_020.g15.t1
Leads to: step 2
Leads on, in another pathway, to: Spermidine synthase (in Spermidine biosynthesis)

Step 2. Spermine synthase
dc-AdoMet + SPM -> 5'-methylthioadenosine + SPN
Compartment: cytosol
Enzyme or catalyst: Homologues of spermidine synthase (LOC_OS06G33710.1), spermine synthase activity (EC 2.5.1.22)
Where:
  SPM = spermidine(3+)
  5'-methylthioadenosine = 5'-S-methyl-5'-thioadenosine
  SPN = spermine(4+)
  Homologues of spermidine synthase (LOC_OS06G33710.1) = any of HUMLU_hap_003527F.g8.t1, HUMLU_hap_000154F_010.g4.t1

Participating genes (4): HUMLU_hap_000113F_020.g15.t1, HUMLU_hap_000154F_010.g4.t1, HUMLU_hap_003527F.g8.t1, HUMLU_hap_005741F_003.g2.t1